Organism: Mus musculus (translated from human by orthology)
Evidence: text mining, prediction, high-throughput screens or automatic expansion of pathway diagrams; not curated as such by hand

Text-mined or predicted regulation:
Transcription factors without a cited paper, each regulates transcription of [this gene product]: Ctcf, Egr1, Foxp1 [PAZAR, DoRothEA confidence D]

Target: Igkv1-117
Identifier: A0A140T8M0